N(7)-methylguanine-tRNA biosynthesis in Bartonella callosciuri

Class: tRNA modification. Proteins placed by automatic annotation (unreviewed entries).

Member: tRNA (guanine(46)-N(7))-methyltransferase (EC 2.1.1.33). Genes: trmB (HNQ69_000502, A0A840NQM4)
  guanosine(46) in tRNA + S-adenosyl-L-methionine = N(7)-methylguanosine(46) in tRNA + S-adenosyl-L-homocysteine [RHEA:42708]
